3,4-dihydroxybenzoate biosynthesis in Candidatus Burkholderia verschuerenii

Class: Aromatic compound metabolism. Proteins placed by automatic annotation (unreviewed entries).

Sub-pathway: 3,4-dihydroxybenzoate from 3-dehydroquinate
Step 2 of 2: 3-dehydroshikimate dehydratase (EC 4.2.1.118). Genes: BVER_01114 (A0A0L0MA78)
  3-dehydroshikimate = 3,4-dihydroxybenzoate + H2O [RHEA:24848]
